# Ribosome - Pangasianodon hypophthalmus (striped catfish)
KEGG pathway phyp03010
Organism: Pangasianodon hypophthalmus (striped catfish) (Eukaryotes > Animals > Fishes > Siluriformes)
The steps and any description are KEGG's general ones. This genome's genes are matched to them by orthology.
Class: Genetic Information Processing > Translation

## Genes
* 113528647: 5S ribosomal RNA [K01981]
* 113528658: 5S ribosomal RNA [K01981]
* 113525262: 5.8S ribosomal RNA [K01986]
* mrpl1 (113537094): large subunit ribosomal protein L1 [K02863]
* mrpl10 (113527490): large subunit ribosomal protein L10 [K02864]
* rpl10a (113536520): large subunit ribosomal protein L10Ae [K02865]
* rpl10 (113530975): large subunit ribosomal protein L10e [K02866]
* mrpl11 (113528734): large subunit ribosomal protein L11 [K02867]
* rpl11 (113536324): large subunit ribosomal protein L11e [K02868]
* rpl12 (113531668): large subunit ribosomal protein L12e [K02870]
* mrpl13 (113542310): large subunit ribosomal protein L13 [K02871]
* rpl13a (113545128): large subunit ribosomal protein L13Ae [K02872]
* rpl13 (113536381): large subunit ribosomal protein L13e [K02873]
* mrpl14 (113540123): large subunit ribosomal protein L14 [K02874]
* rpl14 (113523767): large subunit ribosomal protein L14e [K02875]
* mrpl15 (113539903): large subunit ribosomal protein L15 [K02876]
* rpl15 (113543785): large subunit ribosomal protein L15e [K02877]
* mrpl16 (113537610): large subunit ribosomal protein L16 [K02878]
* mrpl17 (113532815): large subunit ribosomal protein L17 [K02879]
* rpl17 (113543266): large subunit ribosomal protein L17e [K02880]
* mrpl18 (113547161): large subunit ribosomal protein L18 [K02881]
* rpl18a (113529919): large subunit ribosomal protein L18Ae [K02882]
* rpl18 (113534227): large subunit ribosomal protein L18e [K02883]
* mrpl19 (113528777): large subunit ribosomal protein L19 [K02884]
* rpl19 (113528398): large subunit ribosomal protein L19e [K02885]
* rpl19 (113547534): large subunit ribosomal protein L19e [K02885]
* mrpl20 (113539484): large subunit ribosomal protein L20 [K02887]
* mrpl21 (113523948): large subunit ribosomal protein L21 [K02888]
* rpl21 (113541214): large subunit ribosomal protein L21e [K02889]
* mrpl22 (113541685): large subunit ribosomal protein L22 [K02890]
* rpl22 (113530673): large subunit ribosomal protein L22e [K02891]
* rpl22 (113537815): large subunit ribosomal protein L22e [K02891]
* rpl22l1 (113541227): large subunit ribosomal protein L22e [K02891]
* mrpl23 (113529449): large subunit ribosomal protein L23 [K02892]
* rpl23a (113541390): large subunit ribosomal protein L23Ae [K02893]
* rpl23 (113528049): large subunit ribosomal protein L23e [K02894]
* mrpl24 (113546237): large subunit ribosomal protein L24 [K02895]
* rsl24d1 (113530029): large subunit ribosomal protein L24e [K02896]
* rpl24 (113537518): large subunit ribosomal protein L24e [K02896]
* rpl26 (113529638): large subunit ribosomal protein L26e [K02898]
* mrpl27 (113527582): large subunit ribosomal protein L27 [K02899]
* rpl27a (113525443): large subunit ribosomal protein L27Ae [K02900]
* rpl27 (113528618): large subunit ribosomal protein L27e [K02901]
* mrpl28 (113532626): large subunit ribosomal protein L28 [K02902]
* rpl28 (113535406): large subunit ribosomal protein L28e [K02903]
* rpl29 (113537874): large subunit ribosomal protein L29e [K02905]
* mrpl3 (113524463): large subunit ribosomal protein L3 [K02906]
* mrpl30 (113524131): large subunit ribosomal protein L30 [K02907]
* rpl30 (113535858): large subunit ribosomal protein L30e [K02908]
* mrpl32 (113532932): large subunit ribosomal protein L32 [K02911]
* rpl32 (113537905): large subunit ribosomal protein L32e [K02912]
* mrpl33 (113545003): large subunit ribosomal protein L33 [K02913]
* mrpl34 (113543193): large subunit ribosomal protein L34 [K02914]
* rpl34 (113540230): large subunit ribosomal protein L34e [K02915]
* mrpl35 (113538727): large subunit ribosomal protein L35 [K02916]
* rpl35a (113526842): large subunit ribosomal protein L35Ae [K02917]
* rpl35 (113535626): large subunit ribosomal protein L35e [K02918]
* mrpl36 (113543854): large subunit ribosomal protein L36 [K02919]
* rpl36 (113543772): large subunit ribosomal protein L36e [K02920]
* rpl37a (113536452): large subunit ribosomal protein L37Ae [K02921]
* rpl37 (113535422): large subunit ribosomal protein L37e [K02922]
* rpl38 (113547479): large subunit ribosomal protein L38e [K02923]
* rpl39 (113529346): large subunit ribosomal protein L39e [K02924]
* rpl3 (113528058): large subunit ribosomal protein L3e [K02925]
* rpl3l (113528330): large subunit ribosomal protein L3e [K02925]
* mrpl4 (113536198): large subunit ribosomal protein L4 [K02926]
* uba52 (113533499): ubiquitin-60S ribosomal protein L40 [K02927]
* rpl36a (113531020): large subunit ribosomal protein L44e [K02929]
* rpl4 (113534551): large subunit ribosomal protein L4e [K02930]
* rpl5b (113530901): 60S ribosomal protein L5 [K02932]
* rpl5a (113546465): 60S ribosomal protein L5-like [K02932]
* rpl6 (113533489): large subunit ribosomal protein L6e [K02934]
* rpl7a (113531453): 60S ribosomal protein L7a [K02936]
* rpl7 (113543351): large subunit ribosomal protein L7e [K02937]
* rpl8 (113526188): large subunit ribosomal protein L8e [K02938]
* rpl9 (113544240): large subunit ribosomal protein L9e [K02940]
* rplp0 (113531547): large subunit ribosomal protein LP0 [K02941]
* rplp1 (113535871): large subunit ribosomal protein LP1 [K02942]
* rplp2b (113524030): 60S acidic ribosomal protein P2-like [K02943]
* mrps10 (113532094): small subunit ribosomal protein S10 [K02946]
* rps10 (113537486): small subunit ribosomal protein S10e [K02947]
* mrps11 (113536392): small subunit ribosomal protein S11 [K02948]
* rps11 (113528576): small subunit ribosomal protein S11e [K02949]
* mrps12 (113541614): small subunit ribosomal protein S12 [K02950]
* rps12 (113545643): small subunit ribosomal protein S12e [K02951]
* rps13 (113536542): small subunit ribosomal protein S13e [K02953]
* mrps14 (113540018): small subunit ribosomal protein S14 [K02954]
* rps14 (113541774): small subunit ribosomal protein S14e [K02955]
* mrps15 (113534154): small subunit ribosomal protein S15 [K02956]
* rps15a (113523784): small subunit ribosomal protein S15Ae [K02957]
* rps15 (113536514): small subunit ribosomal protein S15e [K02958]
* mrps16 (113537987): small subunit ribosomal protein S16 [K02959]
* rps16 (113523896): small subunit ribosomal protein S16e [K02960]
* mrps17 (113541746): small subunit ribosomal protein S17 [K02961]
* zgc:114188 (113530069): small subunit ribosomal protein S17e [K02962]
* rps17 (113536654): small subunit ribosomal protein S17e [K02962]
* mrps18a (113532398): small subunit ribosomal protein S18 [K02963]
* mrps18c (113543331): small subunit ribosomal protein S18 [K02963]
* rps18 (113523856): small subunit ribosomal protein S18e [K02964]
* rps19 (113545488): small subunit ribosomal protein S19e [K02966]
* mrps2 (113542538): small subunit ribosomal protein S2 [K02967]
* rps20 (113540121): small subunit ribosomal protein S20e [K02969]
* mrps21 (113535133): small subunit ribosomal protein S21 [K02970]
* rps21 (113530279): small subunit ribosomal protein S21e [K02971]
* rps24 (113545676): small subunit ribosomal protein S24e [K02974]
* rps27a (113545785): ubiquitin-40S ribosomal protein S27a [K02977]
* rps27l (113529619): small subunit ribosomal protein S27e [K02978]
* rps27.1 (113535340): small subunit ribosomal protein S27e [K02978]
* rps27.2 (113545481): small subunit ribosomal protein S27e [K02978]
* rps28 (113543396): small subunit ribosomal protein S28e [K02979]
* rps29 (113532149): small subunit ribosomal protein S29e [K02980]
* rps2 (113528335): small subunit ribosomal protein S2e [K02981]
* faua (113545280): ubiquitin-like protein fubi and ribosomal protein S30 [K02983]
* rps3a (113544347): small subunit ribosomal protein S3Ae [K02984]
* rps3 (113526891): small subunit ribosomal protein S3e [K02985]
* rps4x (113540536): small subunit ribosomal protein S4e [K02987]
* rps5 (113523844): small subunit ribosomal protein S5e [K02989]
* mrps6 (113541950): small subunit ribosomal protein S6 [K02990]
* rps6 (113524506): small subunit ribosomal protein S6e [K02991]
* mrps7 (113524076): small subunit ribosomal protein S7 [K02992]
* rps7 (113532114): small subunit ribosomal protein S7e [K02993]
* rps8a (113524423): small subunit ribosomal protein S8e [K02995]
* mrps9 (113538143): small subunit ribosomal protein S9 [K02996]
* rps9 (113525155): small subunit ribosomal protein S9e [K02997]
* rpsa (113525582): small subunit ribosomal protein SAe [K02998]
* 113541718: guanine nucleotide-binding protein subunit beta-2-like 1 [K14753]
* rack1 (113542856): guanine nucleotide-binding protein subunit beta-2-like 1 [K14753]
* mrpl58 (113527285): peptidyl-tRNA hydrolase ICT1, mitochondrial [K15033; EC 3.1.1.29]
* mrps18b (113543807): small subunit ribosomal protein S18b, mitochondrial [K16174]
* aurkaip1 (113530742): aurora kinase A-interacting protein (small subunit ribosomal protein S38) [K16830]
* mrps22 (113543173): small subunit ribosomal protein S22 [K17401]
* mrps23 (113539252): small subunit ribosomal protein S23 [K17402]
* mrps24 (113544862): small subunit ribosomal protein S24 [K17403]
* mrps25 (113533284): small subunit ribosomal protein S25 [K17404]
* mrps26 (113544088): small subunit ribosomal protein S26 [K17405]
* mrps27 (113534390): small subunit ribosomal protein S27 [K17406]
* mrps28 (113547597): small subunit ribosomal protein S28 [K17407]
* dap3 (113542288): small subunit ribosomal protein S29 [K17408]
* mrps30 (113536928): small subunit ribosomal protein S30 [K17409]
* mrps31 (113525672): small subunit ribosomal protein S31 [K17410]
* mrps33 (113531806): small subunit ribosomal protein S33 [K17411]
* mrps34 (113528302): small subunit ribosomal protein S34 [K17412]
* mrps35 (113529500): small subunit ribosomal protein S35 [K17413]
* kgd4 (113535075): small subunit ribosomal protein S36 [K17414]
* mrpl37 (113546358): large subunit ribosomal protein L37 [K17418]
* mrpl38 (113527240): large subunit ribosomal protein L38 [K17419]
* mrpl39 (113537296): large subunit ribosomal protein L39 [K17420]
* mrpl41 (113536977): large subunit ribosomal protein L41 [K17422]
* mrpl42 (113544489): large subunit ribosomal protein L42 [K17423]
* mrpl43 (113527550): large subunit ribosomal protein L43 [K17424]
* mrpl44 (113544570): large subunit ribosomal protein L44 [K17425; EC 3.1.26.-]
* mrpl46 (113536717): large subunit ribosomal protein L46 [K17427]
* mrpl47 (113534392): large subunit ribosomal protein L47 [K17428]
* mrpl48 (113544840): large subunit ribosomal protein L48 [K17429]
* mrpl49 (113525526): large subunit ribosomal protein L49 [K17430]
* mrpl51 (113533968): large subunit ribosomal protein L51 [K17432]
* mrpl52 (113540359): large subunit ribosomal protein L52 [K17433]
* mrpl53 (113536155): large subunit ribosomal protein L53 [K17434]
* mrpl54 (113536742): large subunit ribosomal protein L54 [K17435]
* mrpl55 (113531983): large subunit ribosomal protein L55 [K17436]
* ptcd3 (113542921): pentatricopeptide repeat domain-containing protein 3 (small subunit ribosomal protein S39) [K17659]
